Lipid IV(A) biosynthesis in Cellulophaga fucicola

Class: Glycolipid biosynthesis. Proteins placed by automatic annotation (unreviewed entries).

Sub-pathway: lipid IV(A) from (3R)-3-hydroxytetradecanoyl-[acyl-carrier-protein] and UDP-N-acetyl-alpha-D-glucosamine
Step 2 of 6: UDP-3-O-acyl-N-acetylglucosamine deacetylase (EC 3.5.1.108); 3-hydroxyacyl-[acyl-carrier-protein] dehydratase (EC 4.2.1.59). Genes: fabZ (SAMN05660313_00605, A0A1K1MG81)
  a UDP-3-O-[(3R)-3-hydroxyacyl]-N-acetyl-alpha-D-glucosamine + H2O = a UDP-3-O-[(3R)-3-hydroxyacyl]-alpha-D-glucosamine + acetate [RHEA:67816]
  a (3R)-hydroxyacyl-[ACP] = a (2E)-enoyl-[ACP] + H2O [RHEA:13097]
Step 6 of 6: tetraacyldisaccharide 4'-kinase (EC 2.7.1.130). Genes: lpxK (SAMN05660313_01119, A0A1K1N294)
  a lipid A disaccharide + ATP = a lipid IVA + ADP + H(+) [RHEA:67840]
